Dimethylallyl diphosphate biosynthesis in Noviherbaspirillum galbum

Class: Isoprenoid biosynthesis. Proteins placed by automatic annotation (unreviewed entries).

Sub-pathway: dimethylallyl diphosphate from (2E)-4-hydroxy-3-methylbutenyl diphosphate
Step 1 of 1: 4-hydroxy-3-methylbut-2-enyl diphosphate reductase (EC 1.17.7.4). Genes: ispH (G3574_05020, A0A6B3SID9)
  dimethylallyl diphosphate + 2 oxidized [2Fe-2S]-[ferredoxin] + H2O = (2E)-4-hydroxy-3-methylbut-2-enyl diphosphate + 2 reduced [2Fe-2S]-[ferredoxin] + 2 H(+) [RHEA:24825]
  isopentenyl diphosphate + 2 oxidized [2Fe-2S]-[ferredoxin] + H2O = (2E)-4-hydroxy-3-methylbut-2-enyl diphosphate + 2 reduced [2Fe-2S]-[ferredoxin] + 2 H(+) [RHEA:24488]
